glycerol degradation I

Organism: Oryza glaberrima
Source: OglaberrimaCyc enzyme list, placed on PMN pathways by enzyme name (computationally predicted pathway/genome database)

Reaction steps:
1. glycerol [out] => glycerol [in] (TRANS-RXN-131; location: inner membrane (sensu Gram-negative Bacteria))
   no enzyme is linked to this step in the database
2. glycerol + ATP => H+ + sn-glycerol 3-phosphate + ADP (EC 2.7.1.30; GLYCEROL-KIN-RXN)
   enzyme: glycerol kinase, encoded by ORGLA04G0236700
3. an electron-transfer quinone + sn-glycerol 3-phosphate [in] => an electron-transfer quinol + glycerone phosphate [in] (EC 1.1.5.3; RXN-15745; location: inner membrane (sensu Gram-negative Bacteria))
   no enzyme is linked to this step in the database

Genes (1): ORGLA04G0236700

Identifier: PWY-4261
Pathway class: Glycerol Degradation
Linked pathways: glycerone phosphate -> gluconeogenesis I -> Glycolysis
Evidence in the reference record: experimental

Summary (from the reference record of this pathway):
In higher plants, the primary seed storage reserve is triacylglycerol. During seed germination, triacylglycerol is broken down to fatty acids and glycerol. Fatty acids are converted to sucrose via glyoxylate cycle to support seedling growth. Radio tracer experiments have also demonstrated that glycerol can be converted to sucrose as well. The contribution of carbon stored as glycerol is relatively small, being estimated of 5% of the total carbon. Two possible routes of glycerol catabolism have been proposed. In the first pathway, glycerol is phosphorylated to glycerol-3-phosphate by glycerol kinase, and then converted to dihydroxyacetone phosphate by glycerol-3-phosphate dehydrogenase. In the second pathway, glycerol is coverted to dihydroxyacetone by NAD-dependent glycerol dehydrogenase, and then phosphorylated to dihydroxyacetone phosphate by dihydroxyacetone kinase. The assertion of the first pathway, not the second pathway, in plants is supported by the following evidence: glycerol kinase and glycerol-3-phosphate dehydrogenase activities are detected in germinating seeds, whereas NAD-dependent glycerol dehydrogenase activity is not; the highest expression of the glycerol kinase and the FAD-dependent glycerol-3-phosphate dehydrogenase genes are detected during seed germination; the glycerol kinase mutant, gli1, of Arabidopsis is disrupted in glycerol catabolism and accumulates glycerol. It is worth noting that, in addition to the mitochondrial FAD-dependent glycerol-3-phosphate dehydrogenase, plants also have cytosolic and plastidial NAD-dependent glycerol-3-phosphate dehydrogenase that can convert glycerol-3-phosphate to dihydroxyacetone phosphate. But the NAD-dependent glycerol-3-phosphate dehydrogenase is unlikely to be involved in glycerol degradation since the equilibrium constant favors the synthesis of glycerol-3-phosphate. The product of glycerol degradation, dihydroxyacetone phosphate, can be converted to sugars via gluconeogenesis.
